Acetoin degradation in Sanguibacter antarcticus

Class: Ketone degradation. Proteins placed by automatic annotation (unreviewed entries).

Other members. Genes: ATL42_2052 (A0A2A9E7F7)
